Tetrahydrofolate interconversion in Companilactobacillus zhachilii

Class: One-carbon metabolism. Proteins placed by automatic annotation (unreviewed entries).

Member: glycine hydroxymethyltransferase (EC 2.1.2.1). Genes: glyA (D1B17_04520, A0A386PRF0)
  (6R)-5,10-methylene-5,6,7,8-tetrahydrofolate + glycine + H2O = (6S)-5,6,7,8-tetrahydrofolate + L-serine [RHEA:15481]
Member: methylenetetrahydrofolate reductase (NADH) (EC 1.5.1.54); methylenetetrahydrofolate reductase [NAD(P)H] (EC 1.5.1.20). Genes: metF (D1B17_10345, A0A386PUZ6)
  (6S)-5-methyl-5,6,7,8-tetrahydrofolate + NAD(+) = (6R)-5,10-methylene-5,6,7,8-tetrahydrofolate + NADH + H(+) [RHEA:19821]
Member: formate--tetrahydrofolate ligase (EC 6.3.4.3). Genes: fhs (D1B17_05985, A0A386PU34)
  (6S)-5,6,7,8-tetrahydrofolate + formate + ATP = (6R)-10-formyltetrahydrofolate + ADP + phosphate [RHEA:20221]
Member: methylenetetrahydrofolate dehydrogenase (NADP(+)) (EC 1.5.1.5); methenyltetrahydrofolate cyclohydrolase (EC 3.5.4.9). Genes: folD (D1B17_07705, A0A386PRC0)
  (6R)-5,10-methylene-5,6,7,8-tetrahydrofolate + NADP(+) = (6R)-5,10-methenyltetrahydrofolate + NADPH [RHEA:22812]
  (6R)-5,10-methenyltetrahydrofolate + H2O = (6R)-10-formyltetrahydrofolate + H(+) [RHEA:23700]
